L-lysine degradation via saccharopine pathway in Glossina brevipalpis

Class: Amino-acid degradation. Proteins placed by automatic annotation (unreviewed entries).

Other members. Genes: GBRI005094 (A0A1A9W3I2), GBRI019324 (A0A1A9WGX1)
